Organism: Quercus lobata
Source: MapMan bin assignment (PLAZA 5.0)

Genes assigned to this bin (3):
- UKL4 (uridine kinase-like 4)
- LOC115976455 (uridine kinase-like protein 1, chloroplastic)
- QL10p004071

MapMan bin: Nucleotide metabolism > pyrimidines > salvage pathway > uridine/cytidine kinase (UCK)
Identifier: 6.2.2.1
Parent bin: Nucleotide metabolism > pyrimidines > salvage pathway
